Pantothenate and CoA biosynthesis - Agrobacterium cucumeris
KEGG pathway acuc00770
Organism: Agrobacterium cucumeris (Prokaryotes > Bacteria > Alphaproteobacteria > Agrobacterium)
The steps and any description are KEGG's general ones. This genome's genes are matched to them by orthology.
Class: Metabolism > Metabolism of cofactors and vitamins

## Pantothenate biosynthesis, valine/L-aspartate => pantothenate (module M00119, complete in this genome)
1. L-Valine <=> 3-Methyl-2-oxobutanoic acid. L-Valine + 2-Oxoglutarate <=> 3-Methyl-2-oxobutanoic acid + L-Glutamate (R01214, EC 2.6.1.42). Catalysed by branched-chain amino acid aminotransferase: KZ699_02970.
2. 3-Methyl-2-oxobutanoic acid => 2-Dehydropantoate. 5,10-Methylenetetrahydrofolate + 3-Methyl-2-oxobutanoic acid + H2O <=> Tetrahydrofolate + 2-Dehydropantoate (R01226, EC 2.1.2.11). Catalysed by 3-methyl-2-oxobutanoate hydroxymethyltransferase: panB (KZ699_17545).
3. 2-Dehydropantoate <=> (R)-Pantoate. (R)-Pantoate + NADP+ <=> 2-Dehydropantoate + NADPH + H+ (R02472, EC 1.1.1.169). Catalysed by 2-dehydropantoate 2-reductase: KZ699_14440.
4. New starting compound: L-Aspartate => beta-Alanine. L-Aspartate <=> beta-Alanine + CO2 (R00489, EC 4.1.1.11). Catalysed by aspartate 1-decarboxylase: KZ699_14685, KZ699_26170.
5. (R)-Pantoate + beta-Alanine => Pantothenate. ATP + (R)-Pantoate + beta-Alanine <=> AMP + Diphosphate + Pantothenate (R02473, EC 6.3.2.1). Catalysed by pantoate--beta-alanine ligase: panC (KZ699_17540).

## Coenzyme A biosynthesis, pantothenate => CoA (module M00120, complete in this genome)
1. Pantothenate => D-4'-Phosphopantothenate. ATP + Pantothenate <=> ADP + D-4'-Phosphopantothenate (R03018, EC 2.7.1.33). Catalysed by type I pantothenate kinase: coaA (KZ699_12955).
2. D-4'-Phosphopantothenate => (R)-4'-Phosphopantothenoyl-L-cysteine. CTP + D-4'-Phosphopantothenate + L-Cysteine <=> CMP + Diphosphate + (R)-4'-Phosphopantothenoyl-L-cysteine (R04231, EC 6.3.2.5). Catalysed by phosphopantothenoylcysteine decarboxylase / phosphopantothenate---cysteine ligase: coaBC (KZ699_14300).
3. (R)-4'-Phosphopantothenoyl-L-cysteine => Pantetheine 4'-phosphate. (R)-4'-Phosphopantothenoyl-L-cysteine <=> Pantetheine 4'-phosphate + CO2 (R03269, EC 4.1.1.36). Catalysed by phosphopantothenoylcysteine decarboxylase / phosphopantothenate---cysteine ligase: coaBC.
4. Pantetheine 4'-phosphate <=> Dephospho-CoA. ATP + Pantetheine 4'-phosphate <=> Diphosphate + Dephospho-CoA (R03035, EC 2.7.7.3). Catalysed by pantetheine-phosphate adenylyltransferase: coaD (KZ699_06840).
5. Dephospho-CoA => CoA. ATP + Dephospho-CoA <=> ADP + CoA (R00130, EC 2.7.1.24). Catalysed by dephospho-CoA kinase: coaE (KZ699_12790).

## Further reactions
- 3-Aminopropanal => beta-Alanine. 3-Aminopropanal + NAD+ + H2O <=> beta-Alanine + NADH + H+ (R00904, EC 1.2.1.3). Catalysed by aldehyde dehydrogenase (NAD+): KZ699_16885.
- Pantetheine 4'-phosphate <=> Dephospho-CoA. Dephospho-CoA + H2O <=> Pantetheine 4'-phosphate + AMP (R03036, EC 3.6.1.9). Catalysed by nucleoside triphosphate diphosphatase: mazG (KZ699_05670).
- CoA + Apo-[acyl-carrier protein] => Acyl-carrier protein + Adenosine 3',5'-bisphosphate. CoA + Apo-[acyl-carrier protein] <=> Adenosine 3',5'-bisphosphate + Acyl-carrier protein (R01625, EC 2.7.8.7). Catalysed by holo-[acyl-carrier protein] synthase: acpS (KZ699_03800); enterobactin synthetase component D / holo-[acyl-carrier protein] synthase: KZ699_05925, KZ699_22070.
- Pyruvate => (S)-2-Acetolactate. (S)-2-Acetolactate + CO2 <=> 2 Pyruvate (R00226, EC 2.2.1.6). Catalysed by acetolactate synthase I/II/III large subunit: KZ699_08680, KZ699_09115, KZ699_24690; acetolactate synthase I/III small subunit: ilvN (KZ699_08675).
- (S)-2-Acetolactate => (R)-2,3-Dihydroxy-3-methylbutanoate. (R)-2,3-Dihydroxy-3-methylbutanoate + NADP+ <=> (S)-2-Acetolactate + NADPH + H+ (R04439, EC 1.1.1.86). Catalysed by ketol-acid reductoisomerase: ilvC (KZ699_08565).
- (R)-2,3-Dihydroxy-3-methylbutanoate => 3-Methyl-2-oxobutanoic acid. (R)-2,3-Dihydroxy-3-methylbutanoate <=> 3-Methyl-2-oxobutanoic acid + H2O (R04441, EC 4.2.1.9). Catalysed by dihydroxy-acid dehydratase: ilvD (KZ699_08145).
- 5,6-Dihydrouracil => 3-Ureidopropionate. 5,6-Dihydrouracil + H2O <=> 3-Ureidopropionate (R02269, EC 3.5.2.2). Catalysed by dihydropyrimidinase: hydA (KZ699_10350).
- 3-Ureidopropionate => beta-Alanine. 3-Ureidopropionate + H2O <=> beta-Alanine + CO2 + Ammonia (R00905, EC 3.5.1.6). Catalysed by beta-ureidopropionase / N-carbamoyl-L-amino-acid hydrolase: KZ699_10340, KZ699_20035, KZ699_25975.
- Pantetheine => Pantetheine 4'-phosphate. ATP + Pantetheine <=> ADP + Pantetheine 4'-phosphate (R02971, EC 2.7.1.33). Catalysed by type I pantothenate kinase: coaA.
- N-((R)-Pantothenoyl)-L-cysteine => (R)-4'-Phosphopantothenoyl-L-cysteine. ATP + N-((R)-Pantothenoyl)-L-cysteine <=> ADP + (R)-4'-Phosphopantothenoyl-L-cysteine (R04391, EC 2.7.1.33). Catalysed by type I pantothenate kinase: coaA.

## Modules complete in this genome
- Valine/isoleucine biosynthesis, pyruvate => valine / 2-oxobutanoate => isoleucine (M00019)
- Pantothenate biosynthesis, valine/L-aspartate => pantothenate (M00119)
- Coenzyme A biosynthesis, pantothenate => CoA (M00120)
